Organism: Penicillium steckii. Proteins placed by automatic annotation (unreviewed entries).

Sub-pathway: L-serine from 3-phospho-D-glycerate
Step 1 of 3: phosphoglycerate dehydrogenase (EC 1.1.1.95). Genes: PENSTE_c005G06032 (A0A1V6TKC1)
  (2R)-3-phosphoglycerate + NAD(+) = 3-phosphooxypyruvate + NADH + H(+) [RHEA:12641]
Step 1 of 3: phosphoglycerate dehydrogenase (EC 1.1.1.95); 2-oxoglutarate reductase (EC 1.1.1.399). Genes: PENSTE_c001G08419 (A0A1V6TYX4)
  (2R)-3-phosphoglycerate + NAD(+) = 3-phosphooxypyruvate + NADH + H(+) [RHEA:12641]
  (R)-2-hydroxyglutarate + NAD(+) = 2-oxoglutarate + NADH + H(+) [RHEA:49612]
Step 2 of 3: phosphoserine transaminase (EC 2.6.1.52). Genes: PENSTE_c012G03374 (A0A1V6T3S3)
  O-phospho-L-serine + 2-oxoglutarate = 3-phosphooxypyruvate + L-glutamate [RHEA:14329]
  4-(phosphooxy)-L-threonine + 2-oxoglutarate = (R)-3-hydroxy-2-oxo-4-phosphooxybutanoate + L-glutamate [RHEA:16573]

Not placed at a step:
Other members. Genes: PENSTE_c002G02262 (A0A1V6TU26)

Pathway: L-serine biosynthesis (amino-acid biosynthesis) in Penicillium steckii.
